Pathway: Lysine biosynthesis - Natrinema pellirubrum
KEGG pathway npe00300
Organism: Natrinema pellirubrum (Prokaryotes > Archaea > Methanobacteriota > Natrinema)
Projected from a reference pathway through KEGG orthologs, so not all of it need apply to this organism.
Class: Metabolism > Amino acid metabolism

Lysine biosynthesis, succinyl-DAP pathway, aspartate => lysine (module M00016, partly present):
Step 1: L-Aspartate => 4-Phospho-L-aspartate. ATP + L-Aspartate <=> ADP + 4-Phospho-L-aspartate (R00480, EC 2.7.2.4). Catalysed by aspartate kinase: Natpe_0006.
Step 2: 4-Phospho-L-aspartate => L-Aspartate 4-semialdehyde. L-Aspartate 4-semialdehyde + Orthophosphate + NADP+ <=> 4-Phospho-L-aspartate + NADPH + H+ (R02291, EC 1.2.1.11). Catalysed by aspartate-semialdehyde dehydrogenase: Natpe_2241.
Step 3: L-Aspartate 4-semialdehyde => (2S,4S)-4-Hydroxy-2,3,4,5-tetrahydrodipicolinate. L-Aspartate 4-semialdehyde + Pyruvate <=> (2S,4S)-4-Hydroxy-2,3,4,5-tetrahydrodipicolinate + H2O (R10147, EC 4.3.3.7). Catalysed by 4-hydroxy-tetrahydrodipicolinate synthase: Natpe_3223.
Step 4: (2S,4S)-4-Hydroxy-2,3,4,5-tetrahydrodipicolinate => 2,3,4,5-Tetrahydrodipicolinate. 2,3,4,5-Tetrahydrodipicolinate + NAD+ + H2O <=> (2S,4S)-4-Hydroxy-2,3,4,5-tetrahydrodipicolinate + NADH + H+ (R04198, EC 1.17.1.8). Catalysed by 4-hydroxy-tetrahydrodipicolinate reductase: Natpe_3222. Alternatively: 2,3,4,5-Tetrahydrodipicolinate + NADP+ + H2O <=> (2S,4S)-4-Hydroxy-2,3,4,5-tetrahydrodipicolinate + NADPH + H+ (R04199, EC 1.17.1.8). Catalysed by 4-hydroxy-tetrahydrodipicolinate reductase: Natpe_3222.
Step 5: 2,3,4,5-Tetrahydrodipicolinate => N-Succinyl-2-L-amino-6-oxoheptanedioate. Succinyl-CoA + 2,3,4,5-Tetrahydrodipicolinate + H2O <=> CoA + N-Succinyl-2-L-amino-6-oxoheptanedioate (R04365, EC 2.3.1.117). Catalysed by 2,3,4,5-tetrahydropyridine-2,6-dicarboxylate N-succinyltransferase: Natpe_3221.
Step 6: N-Succinyl-2-L-amino-6-oxoheptanedioate <=> N-Succinyl-LL-2,6-diaminoheptanedioate. Reaction R04475. No gene is listed for this step.
Step 7: N-Succinyl-LL-2,6-diaminoheptanedioate => LL-2,6-Diaminoheptanedioate. N-Succinyl-LL-2,6-diaminoheptanedioate + H2O <=> Succinate + LL-2,6-Diaminoheptanedioate (R02734, EC 3.5.1.18). Catalysed by succinyl-diaminopimelate desuccinylase: Natpe_3216.
Step 8: LL-2,6-Diaminoheptanedioate <=> meso-2,6-Diaminoheptanedioate (R02735, EC 5.1.1.7). Catalysed by diaminopimelate epimerase: Natpe_3217.
Step 9: meso-2,6-Diaminoheptanedioate => L-Lysine. meso-2,6-Diaminoheptanedioate <=> L-Lysine + CO2 (R00451, EC 4.1.1.20). Catalysed by diaminopimelate decarboxylase: Natpe_3218.

Lysine biosynthesis, mediated by LysW, 2-aminoadipate => lysine (module M00031, partly present):
Step 1: L-2-Aminoadipate => LysW-gamma-L-alpha-aminoadipate. Reaction R09775. No gene is listed for this step.
Step 2: LysW-gamma-L-alpha-aminoadipate => LysW-gamma-L-alpha-aminoadipyl 6-phosphate. LysW-gamma-L-alpha-aminoadipate + ATP <=> LysW-gamma-L-alpha-aminoadipyl 6-phosphate + ADP (R09776, EC 2.7.2.17). Catalysed by [amino group carrier protein]-L-2-aminoadipate/L-glutamate 6-kinase: Natpe_3684.
Step 3: LysW-gamma-L-alpha-aminoadipyl 6-phosphate => LysW-gamma-L-alpha-aminoadipate 6-semialdehyde. LysW-gamma-L-alpha-aminoadipyl 6-phosphate + NADPH + H+ <=> LysW-gamma-L-alpha-aminoadipate 6-semialdehyde + NADP+ + Orthophosphate (R09777, EC 1.2.1.103). Catalysed by [amino group carrier protein]-6-phospho-L-2-aminoadipate/5-phospho-L-glutamate reductase: Natpe_3685.
Step 4: LysW-gamma-L-alpha-aminoadipate 6-semialdehyde => LysW-gamma-L-lysine. LysW-gamma-L-alpha-aminoadipate 6-semialdehyde + L-Glutamate <=> LysW-gamma-L-lysine + 2-Oxoglutarate (R09778, EC 2.6.1.118). Catalysed by [amino-group carrier protein]-gamma-(L-lysyl/L-ornithyl)-L-glutamate aminotransferase: Natpe_3683.
Step 5: LysW-gamma-L-lysine => L-Lysine. LysW-gamma-L-lysine + H2O <=> L-Lysine + alpha-Aminoadipate carrier protein LysW (R09779, EC 3.5.1.130). Catalysed by [amino group carrier protein]-lysine/ornithine hydrolase: Natpe_3682.

Further reactions:
* L-Homoserine <=> L-Aspartate 4-semialdehyde. L-Homoserine + NAD+ <=> L-Aspartate 4-semialdehyde + NADH + H+ (R01773, EC 1.1.1.3). Catalysed by homoserine dehydrogenase: Natpe_0663.
* L-Homoserine <=> L-Aspartate 4-semialdehyde. L-Homoserine + NADP+ <=> L-Aspartate 4-semialdehyde + NADPH + H+ (R01775, EC 1.1.1.3). Catalysed by homoserine dehydrogenase: Natpe_0663.

Other genes on the map:
* Natpe_3687: lysine biosynthesis protein LysW [K05826]
